Cpa2
Organism: Mus musculus (translated from human by orthology)
Evidence: text mining, prediction, high-throughput screens or automatic expansion of pathway diagrams; not curated as such by hand
Identifier: Q504N0
Protein name: Carboxypeptidase A2

Text-mined or predicted regulation:
- Transcription factors without a cited paper, each regulates transcription of Cpa2: Ctcf, Fos, Foxp1, Stat1 [PAZAR, DoRothEA confidence D]